Organism: Microbacterium hydrocarbonoxydans. Proteins placed by automatic annotation (unreviewed entries).

Sub-pathway: heme O from protoheme
Step 1 of 1: heme o synthase (EC 2.5.1.141). Genes: ctaB (RS84_02800, A0A0M2HNW5), ctaB (SAMN04489807_1759, A0A1H4LEI6)
  heme b + (2E,6E)-farnesyl diphosphate + H2O = Fe(II)-heme o + diphosphate [RHEA:28070]

Pathway: heme O biosynthesis (porphyrin-containing compound metabolism) in Microbacterium hydrocarbonoxydans.
